Path2Models BMID000000140260: Brassinosteroid biosynthesis
Organism: Novosphingobium sp. PP1Y
1 reaction and 1 gene.
The model assigns no subsystems; reactions are grouped by the KEGG pathway of their KEGG reaction, so a group may be only a fragment of its pathway. Arrows are two-way because the pipeline did not curate directions.

- campest-4-en-3beta-ol <-> campesterol in the intracellular. Delta5-3-ketosteroid isomerase (EC 5.3.3.1), encoded by MetaCyc_GJD2_3763_MONOMER.